Target: Pcdhb5
Organism: Mus musculus (translated from human by orthology)
Identifier: Q91XZ5

Regulation collected from pathway and interaction resources:
- Pcdhb5 acts on Pcdhb5 [CellChatDB; PMID 32694982, 35253643]
- E2f4 (Transcription factor E2F4) regulates transcription of Pcdhb5 [HTRIdb; PMID 17531812]